FAD biosynthesis in Gracilibacillus dipsosauri

Class: Cofactor biosynthesis. Proteins placed by automatic annotation (unreviewed entries).

Sub-pathway: FAD from FMN
Step 1 of 1: FAD synthase (EC 2.7.7.2); riboflavin kinase (EC 2.7.1.26). Genes: DLJ74_10440 (A0A317KZ84)
  FMN + ATP + H(+) = FAD + diphosphate [RHEA:17237]
  riboflavin + ATP = FMN + ADP + H(+) [RHEA:14357]
